Mureine biosynthesis in Frondihabitans PAMC 28766 SR6

Genome GCF_001577365.1 (Actinomycetota); 10 of 11 orthologous groups present.

- MurA, UDP-N-acetylglucosamine enolpyruvyl transferase (COG0766; EC 2.5.1.7): AX769_RS15580 (WP_066281144.1, 455 aa)
- MurB, UDP-N-acetylmuramate dehydrogenase (COG0812; 1.3.1.98): AX769_RS18810 (WP_157887831.1, 378 aa)
- MurD, UDP-N-acetylmuramoylalanine-D-glutamate ligase (COG0771; EC 6.3.2.9): AX769_RS11955 (WP_066279569.1, 518 aa)
- MurE, UDP-N-acetylmuramyl tripeptide synthase (COG0769; EC 6.3.2.13): AX769_RS11940 (WP_066279562.1, 520 aa), AX769_RS13390 (WP_066280178.1, 435 aa)
- MurF, UDP-N-acetylmuramyl pentapeptide synthase (COG0770; EC 6.3.2.10): AX769_RS11945 (WP_066283597.1, 473 aa)
- Rfe, UDP-N-acetylmuramyl pentapeptide phosphotransferase/UDP-N-acetylglucosamine-1-phosphate transferase (COG0472; EC 2.7.8.13): AX769_RS11950 (WP_066279565.1, 364 aa), AX769_RS14700 (WP_082763838.1, 461 aa)
- MurG, UDP-N-acetylglucosamine:LPS N-acetylglucosamine transferase (COG0707; EC 2.4.1.227): AX769_RS03990 (WP_066276227.1, 487 aa), AX769_RS11965 (WP_066279572.1, 379 aa)
- MurI, Glutamate racemase (COG0796; EC 5.1.1.3): AX769_RS09390 (WP_204249355.1, 292 aa)
- DdlA, D-alanine-D-alanine ligase (COG1181; EC 6.3.2.4): AX769_RS04145 (WP_066276289.1, 324 aa), AX769_RS15565 (WP_066281142.1, 369 aa)
- Alr, Alanine racemase (COG0787; EC 5.1.1.1): AX769_RS06220 (WP_066277168.1, 370 aa), AX769_RS06225 (WP_066277171.1, 402 aa)
Not found in this genome: MurC (COG0773)
